A KEGG organism pathway
Organism: Moraxella canis (Prokaryotes > Bacteria > other Gammaproteobacteria > Moraxella)
Genes are placed on KEGG's reference pathway by orthology. The organism may not use every step.
Only part of this genome's gene assignments is listed here.

Genes:
- pnp (U0021_04160): polyribonucleotide nucleotidyltransferase [K00962; EC 2.7.7.8]
- ruvC (U0021_03110): crossover junction endodeoxyribonuclease RuvC [K01159; EC 3.1.21.10]
- dnaB (U0021_00635): replicative DNA helicase [K02314; EC 5.6.2.3]
- polA (U0021_03780): DNA polymerase I [K02335; EC 2.7.7.7]
- dnaE (U0021_01340): DNA polymerase III subunit alpha [K02337; EC 2.7.7.7]
- dnaN (U0021_04930): DNA polymerase III subunit beta [K02338; EC 2.7.7.7]
- holA (U0021_01925): DNA polymerase III subunit delta [K02340; EC 2.7.7.7]
- U0021_09515: DNA polymerase III subunit delta' [K02341; EC 2.7.7.7]
- dnaX (U0021_00525): DNA polymerase III subunit gamma/tau [K02343; EC 2.7.7.7]
- ssb (U0021_05735): single-strand DNA-binding protein [K03111]
- ruvA (U0021_00600): Holliday junction branch migration protein RuvA [K03550]
- ruvB (U0021_07375): holliday junction DNA helicase RuvB [K03551; EC 5.6.2.4]
- recA (U0021_06540): recombination protein RecA [K03553]
- recD (U0021_00265): exodeoxyribonuclease V alpha subunit [K03581; EC 3.1.11.5]
- recF (U0021_04935): DNA replication and repair protein RecF [K03629]
- recN (U0021_04605): DNA repair protein RecN (Recombination protein N) [K03631]
- recG (U0021_05430): ATP-dependent DNA helicase RecG [K03655; EC 5.6.2.4]
- recJ (U0021_06810): single-stranded-DNA-specific exonuclease [K07462; EC 3.1.-.-]

The pathway described above: Homologous recombination - Moraxella canis
KEGG pathway mcah03440
Class: Genetic Information Processing > Replication and repair
